3',5'-cyclic AMP degradation in Sphenodon punctatus

Class: Purine metabolism. Proteins placed by automatic annotation (unreviewed entries).

Sub-pathway: AMP from 3',5'-cyclic AMP
Step 1 of 1: 3',5'-cyclic-AMP phosphodiesterase (EC 3.1.4.53). Genes: ENSSPUG00000001693.1 (A0A8D0G403), ENSSPUG00000002280.1 (A0A8D0GBD0), ENSSPUG00000010116.1 (A0A8D0GZR1), ENSSPUG00000014946.1 (A0A8D0H6Z4), ENSSPUG00000014959.1 (A0A8D0HDU2), ENSSPUG00000014970.1 (A0A8D0HHP8)
  3',5'-cyclic AMP + H2O = AMP + H(+) [RHEA:25277]

Not placed at a step:
Other members. Genes: ENSSPUG00000015771.1 (A0A8D0HAV6)
